glutamate removal from folates

Organism: Oryza rufipogon
Source: OrufipogonCyc enzyme list, placed on PMN pathways by enzyme name (computationally predicted pathway/genome database)

Identifier: PWY-2161B
Pathway class: Folate Biosynthesis
Evidence in the reference record: computational

Summary (from the reference record of this pathway):
General Background Folates are required in a variety of reactions (known as one-carbon metabolism) in both bacterial and mammalian tissues, where they act as carriers of one-carbon units in various oxidation states. These one-carbon units are utilized in the biosynthesis of various cellular components, including glycine, methionine, formylmethionine, thymidylate, pantothenate and purine nucleotides. During folate biosynthesis the enzyme EC 6.3.2.12, dihydrofolate synthase, adds an L-glutamate residue to 7,8-dihydropteroate, resulting in 7,8-dihydrofolate monoglutamate, also known as H2PteGlu1. This molecule in turn is reduced by dihydrofolate reductase to tetrahydropteroyl mono-L-glutamate (tetrahydrofolate, H4PteGlu1, or THF) (see superpathway of tetrahydrofolate biosynthesis and salvage). THF can then be converted to several other folate molecules [PMID 11501996] (see folate transformations I). However, most folate molecules are further modified in cells by successive additions of L-glutamate residues, forming folate polyglutamates (or folylpoly-γ-glutamates) (see folate polyglutamylation). Most of the glutamate residues are added by γ-carboxy-linked polyglutamylation via an amide linkage to the γ-carboxylate group of the folate or folate derivative. Since these isopeptide bonds are different from the more common α-carboxyl-linked amide bonds, they are not hydrolyzed by most peptidases or proteases. About This Pathway As vertebrates are not able to synthesize folate in vivo, they are absolutely dependent on nutritional sources, making folate a vitamin. Food folates exist mainly as the polyglutamylated forms N5-methyl-tetrahydrofolate (N5-methyl-H4PteGlun) and N10-formyl-tetrahydrofolate (N10-formyl-H4PteGlun) [PMID 405403]. In animals, during the absorption of food folates, which are usually polyglutamylated, the folate derivatives are hydrolyzed to a mono-glutamate level prior to transport by the enzyme EC 3.4.19.9, γ-glutamyl hydrolase. The monoglutamylated forms are then metabolized within the enterocyte into N5-methyl-tetrahydropteroyl mono-L-glutamate. This monoglutamyl folate coenzyme is the plasma form of the vitamin [PMID 13906633, 2736319], and is transported to peripheral tissues where it is demethylated by the vitamin B12-dependent EC 2.1.1.13, methionine synthase, to monoglutamyl tetrahydrofolate (H4PteGlu1). γ-Glutamyl hydrolases were characterized from multiple sources, and exhibit either endo- or exopeptidase activity, depending on the organism and tissue of origin [PMID 6547136]. In mammals they are often lysosomal with an acidic pH optimum [PMID 2174100]. The enzyme is often sulfhydryl and zinc dependent [PMID 2867095, 2341911], may be heavily glycosylated [PMID 1150668, 8343522], and has molecular mass between 50 and 150 kDa.

Steps:
1. a tetrahydrofolate + n-1 H2O => 5,6,7,8-tetrahydrofolate + n-1 L-glutamate (EC 3.4.19.9; RXN-3741)
   enzyme: Folatepolyglutamate(n), encoded by ORUFI05G24260

Genes (1): ORUFI05G24260
